Organism: Calamus simplicifolius
Source: MapMan bin assignment (PLAZA 5.0)

Genes assigned to this bin (1):
- CALSI_Maker00042136

MapMan bin: Cell cycle organisation > mitosis and meiosis > meiotic recombination > meiotic crossover > FANCM-MHF DNA remodeling complex > component MHF2
Identifier: 13.3.5.5.4.3
Parent bin: Cell cycle organisation > mitosis and meiosis > meiotic recombination > meiotic crossover > FANCM-MHF DNA remodeling complex
